Organism: Moina brachiata. Proteins placed by automatic annotation (unreviewed entries).

Member: alpha-1,3-mannosyl-glycoprotein 2-beta-N-acetylglucosaminyltransferase (EC 2.4.1.101). Genes: EOG090X06K9 (A0A4Y7NJF9)
  N(4)-(alpha-D-Man-(1->3)-[alpha-D-Man-(1->3)-[alpha-D-Man-(1->6)]-alpha-D-Man-(1->6)]-beta-D-Man-(1->4)-beta-D-GlcNAc-(1->4)-beta-D-GlcNAc)-L-asparaginyl-[protein] (N-glucan mannose isomer 5A1,2) + UDP-N-acetyl-alpha-D-glucosamine = N(4)-{beta-D-GlcNAc-(1->2)-alpha-D-Man-(1->3)-[alpha-D-Man-(1->3)-[alpha-D-Man-(1->6)]-alpha-D-Man-(1->6)]-beta-D-Man-(1->4)-beta-D-GlcNAc-(1->4)-beta-D-GlcNAc}-L-asparaginyl-[protein] + UDP + H(+) [RHEA:11456]
Member: glycoprotein 6-alpha-L-fucosyltransferase (EC 2.4.1.68). Genes: EOG090X03KK (A0A4Y7NI76)
  N(4)-{beta-D-GlcNAc-(1->2)-alpha-D-Man-(1->3)-[beta-D-GlcNAc-(1->2)-alpha-D-Man-(1->6)]-beta-D-Man-(1->4)-beta-D-GlcNAc-(1->4)-beta-D-GlcNAc}-L-asparaginyl-[protein] + GDP-beta-L-fucose = an N(4)-{beta-D-GlcNAc-(1->2)-alpha-D-Man-(1->3)-[beta-D-GlcNAc-(1->2)-alpha-D-Man-(1->6)]-beta-D-Man-(1->4)-beta-D-GlcNAc-(1->4)-[alpha-L-Fuc-(1->6)]-beta-D-GlcNAc}-L-asparaginyl-[protein] + GDP + H(+) [RHEA:12985]
Member: UDP-N-acetylglucosamine--dolichyl-phosphate N-acetylglucosaminephosphotransferase (EC 2.7.8.15). Genes: EOG090X07N9 (A0A4Y7NIK6)
  a di-trans,poly-cis-dolichyl phosphate + UDP-N-acetyl-alpha-D-glucosamine = an N-acetyl-alpha-D-glucosaminyl-diphospho-di-trans,poly-cis-dolichol + UMP [RHEA:13289]
Member: dolichyl-phosphate beta-D-mannosyltransferase (EC 2.4.1.83). Genes: EOG090X0B9X (A0A4Y7NJ68)
  a di-trans,poly-cis-dolichyl phosphate + GDP-alpha-D-mannose = a di-trans,poly-cis-dolichyl beta-D-mannosyl phosphate + GDP [RHEA:21184]
Member: GDP-Man:Man1GlcNAc2-PP-dolichol alpha-1,3-mannosyltransferase (EC 2.4.1.132); GDP-Man:Man2GlcNAc2-PP-dolichol alpha-1,6-mannosyltransferase (EC 2.4.1.257). Genes: EOG090X069M (A0A4Y7NJF0)
  a beta-D-Man-(1->4)-beta-D-GlcNAc-(1->4)-alpha-D-GlcNAc-diphospho-di-trans,poly-cis-dolichol + GDP-alpha-D-mannose = an alpha-D-Man-(1->3)-beta-D-Man-(1->4)-beta-D-GlcNAc-(1->4)-alpha-D-GlcNAc-diphospho-di-trans,poly-cis-dolichol + GDP + H(+) [RHEA:29515]
  an alpha-D-Man-(1->3)-beta-D-Man-(1->4)-beta-D-GlcNAc-(1->4)-alpha-D-GlcNAc-diphospho-di-trans,poly-cis-dolichol + GDP-alpha-D-mannose = an alpha-D-Man-(1->3)-[alpha-D-Man-(1->6)]-beta-D-Man-(1->4)-beta-D-GlcNAc-(1->4)-alpha-D-GlcNAc-diphospho-di-trans,poly-cis-dolichol + GDP + H(+) [RHEA:29519]
Member: dolichyl-P-Man:Man7GlcNAc2-PP-dolichol alpha-1,6-mannosyltransferase (EC 2.4.1.260). Genes: EOG090X04MD (A0A4Y7NIB4)
  an alpha-D-Man-(1->2)-alpha-D-Man-(1->2)-alpha-D-Man-(1->3)-[alpha-D-Man-(1->2)-alpha-D-Man-(1->3)-alpha-D-Man-(1->6)]-beta-D-Man-(1->4)-beta-D-GlcNAc-(1->4)-alpha-D-GlcNAc-diphospho-di-trans,poly-cis-dolichol + a di-trans,poly-cis-dolichyl beta-D-mannosyl phosphate = an alpha-D-Man-(1->2)-alpha-D-Man-(1->2)-alpha-D-Man-(1->3)-[alpha-D-Man-(1->2)-alpha-D-Man-(1->3)-[alpha-D-Man-(1->6)]-alpha-D-Man-(1->6)]-beta-D-Man-(1->4)-beta-D-GlcNAc-(1->4)-alpha-D-GlcNAc-diphospho-di-trans,poly-cis-dolichol + a di-trans,poly-cis-dolichyl phosphate + H(+) [RHEA:29535]
Member: peptide-O-fucosyltransferase (EC 2.4.1.221). Genes: EOG090X02RM (A0A4Y7NID0)
  L-threonyl-[protein] + GDP-beta-L-fucose = 3-O-(alpha-L-fucosyl)-L-threonyl-[protein] + GDP + H(+) [RHEA:70491]
  L-seryl-[protein] + GDP-beta-L-fucose = 3-O-(alpha-L-fucosyl)-L-seryl-[protein] + GDP + H(+) [RHEA:63644]
Other members. Genes: EOG090X0KAT (A0A4Y7NLE3)

Pathway: protein glycosylation (protein modification) in Moina brachiata.
